Heme biosynthesis in Pluralibacter gergoviae FB2

Genome GCF_000757785.1 (Gammaproteobacteria); 12 of 14 orthologous groups present.

- GlnS, Glutamyl-tRNA synthetase (COG0008; EC 6.1.1.17): LG71_RS11205 (WP_043082622.1, 471 aa), LG71_RS21090 (WP_043085226.1, 555 aa)
- HemA, Glutamyl-tRNA reductase (COG0373; EC 1.2.1.70): LG71_RS14680 (WP_043083481.1, 418 aa)
- HemL, Glutamate-1-semialdehyde aminotransferase (COG0001; EC 5.4.3.8): LG71_RS23755 (WP_043085938.1, 426 aa)
- HemB, Delta-aminolevulinic acid dehydratase (porphobilinogen synthase) (COG0113; EC 4.2.1.24): LG71_RS23025 (WP_043085742.1, 324 aa)
- HemC, Porphobilinogen deaminase (COG0181; EC 2.5.1.61): LG71_RS04930 (WP_043081576.1, 313 aa)
- HemD, Uroporphyrinogen-III synthase (COG1587; EC 4.2.1.75): LG71_RS04925 (WP_043081575.1, 246 aa)
- HemE, Uroporphyrinogen-III decarboxylase (COG0407; EC 4.1.1.37): LG71_RS01785 (WP_043080996.1, 354 aa)
- HemF, Coproporphyrinogen III oxidase, oxygen-dependent (COG0408; EC 1.3.3.3): LG71_RS11045 (WP_048254121.1, 312 aa)
- HemN, Coproporphyrinogen III oxidase, SAM-dependent (COG0635; EC 1.3.98.3): LG71_RS04380 (WP_043081476.1, 457 aa), LG71_RS08400 (WP_043082072.1, 379 aa)
- FldA, Protoporphyrinogen IX dehydrogenase (menaquionone) (COG0716; EC 1.3.5.3): LG71_RS04245 (WP_043081447.1, 146 aa), LG71_RS08680 (WP_043086431.1, 173 aa), LG71_RS09230 (WP_043082239.1, 147 aa), LG71_RS21030 (WP_043085215.1, 176 aa)
- HemH, Protoheme ferro-lyase (ferrochelatase) (COG0276; EC 4.99.1.1): LG71_RS22350 (WP_043085547.1, 320 aa)
- CysG2, Siroheme synthase (precorrin-2 oxidase/ferrochelatase domain) (COG1648; EC 1.3.1.76): LG71_RS02810 (WP_043081170.1, 457 aa), LG71_RS09295 (WP_043082252.1, 471 aa)
Not found in this genome: HemY (COG1232), HemJ (COG1981)
